Dimethylallyl diphosphate biosynthesis in Streptomyces vinaceus

Class: Isoprenoid biosynthesis. Proteins placed by automatic annotation (unreviewed entries).

Sub-pathway: dimethylallyl diphosphate from (2E)-4-hydroxy-3-methylbutenyl diphosphate
Step 1 of 1: 4-hydroxy-3-methylbut-2-enyl diphosphate reductase (EC 1.17.7.4). Genes: ispH (CP980_12275, A0A5J6JFW7)
  isopentenyl diphosphate + 2 oxidized [2Fe-2S]-[ferredoxin] + H2O = (2E)-4-hydroxy-3-methylbut-2-enyl diphosphate + 2 reduced [2Fe-2S]-[ferredoxin] + 2 H(+) [RHEA:24488]
  dimethylallyl diphosphate + 2 oxidized [2Fe-2S]-[ferredoxin] + H2O = (2E)-4-hydroxy-3-methylbut-2-enyl diphosphate + 2 reduced [2Fe-2S]-[ferredoxin] + 2 H(+) [RHEA:24825]

Sub-pathway: dimethylallyl diphosphate from isopentenyl diphosphate
Step 1 of 1: isopentenyl-diphosphate Delta-isomerase (EC 5.3.3.2). Genes: idi (CP980_05920, A0A5J6J058)
  isopentenyl diphosphate = dimethylallyl diphosphate [RHEA:23284]
